Organism: Zygosaccharomyces mellis. Proteins placed by automatic annotation (unreviewed entries).

Sub-pathway: L-threonine from L-aspartate
Step 2 of 5: aspartate-semialdehyde dehydrogenase (EC 1.2.1.11). Genes: HOM2 (ZYGM_001405, A0A4C2EC16)
  L-aspartate 4-semialdehyde + phosphate + NADP(+) = 4-phospho-L-aspartate + NADPH + H(+) [RHEA:24284]
Step 3 of 5: homoserine dehydrogenase (EC 1.1.1.3). Genes: HOM6 (ZYGM_004909, A0A4C2DZC8)
  L-homoserine + NADP(+) = L-aspartate 4-semialdehyde + NADPH + H(+) [RHEA:15761]
Step 4 of 5: homoserine kinase (EC 2.7.1.39). Genes: THR1 (ZYGM_001583, A0A4C2ECA3)
  L-homoserine + ATP = O-phospho-L-homoserine + ADP + H(+) [RHEA:13985]
Step 5 of 5: threonine synthase (EC 4.2.3.1). Genes: THR4 (ZYGM_004741, A0A4C2E0N8)
  O-phospho-L-homoserine + H2O = L-threonine + phosphate [RHEA:10840]

Pathway: L-threonine biosynthesis (amino-acid biosynthesis) in Zygosaccharomyces mellis.
